AGORA2 Extibacter muris DSM 28560: Histidine metabolism
Organism: Extibacter muris DSM 28560
11 reactions and 12 genes.

- ATP + 5-Phospho-alpha-D-ribose 1-diphosphate → Diphosphate + 1-(5-Phosphoribosyl)-ATP in the cytosol. ATP phosphoribosyltransferase (EC 2.4.2.17), encoded by Extibacter_muris_DSM_28560__.RAST.CDS.2703 or (unknown gene and Extibacter_muris_DSM_28560__.RAST.CDS.2704). MetaNetX MNXR68424.
- H2O + 1-(5-Phosphoribosyl)-ATP → H+ + Diphosphate + 1-(5-Phosphoribosyl)-AMP in the cytosol. phosphoribosyl-ATP pyrophosphatase (EC 3.6.1.31), encoded by Extibacter_muris_DSM_28560__.RAST.CDS.2700 and Extibacter_muris_DSM_28560__.RAST.CDS.2700. MetaNetX MNXR4426.
- H2O + 1-(5-Phosphoribosyl)-AMP → 1-(5-Phosphoribosyl)-5-[(5-phosphoribosylamino)methylideneamino]imidazole-4-carboxamide in the cytosol. phosphoribosyl-AMP cyclohydrolase (EC 3.5.4.19), encoded by Extibacter_muris_DSM_28560__.RAST.CDS.2700 and Extibacter_muris_DSM_28560__.RAST.CDS.2700. MetaNetX MNXR4424.
- 1-(5-Phosphoribosyl)-5-[(5-phosphoribosylamino)methylideneamino]imidazole-4-carboxamide ⇌ 5-[(5-phospho-1-deoxyribulos-1-ylamino)methylideneamino]-1-(5-phosphoribosyl)imidazole-4-carboxamide in the cytosol. 1-(5-phosphoribosyl)-5-[(5-phosphoribosylamino)methylideneamino)imidazole-4-carboxamide isomerase (EC 5.3.1.16), encoded by Extibacter_muris_DSM_28560__.RAST.CDS.964 or Extibacter_muris_DSM_28560__.RAST.CDS.2700. MetaNetX MNXR4439.
- L-glutamine + 5-[(5-phospho-1-deoxyribulos-1-ylamino)methylideneamino]-1-(5-phosphoribosyl)imidazole-4-carboxamide → 5-Amino-1-(5-Phospho-D-ribosyl)imidazole-4-carboxamide + D-erythro-1-(Imidazol-4-yl)glycerol 3-phosphate + L-glutamate + H+ in the cytosol. Imidazole-glycerol-3-phosphate synthase (EC 2.4.2.-), encoded by Extibacter_muris_DSM_28560__.RAST.CDS.546 and (Extibacter_muris_DSM_28560__.RAST.CDS.433 or Extibacter_muris_DSM_28560__.RAST.CDS.547). MetaNetX MNXR31741.
- D-erythro-1-(Imidazol-4-yl)glycerol 3-phosphate → H2O + 3-(Imidazol-4-yl)-2-oxopropyl phosphate in the cytosol. imidazoleglycerol-phosphate dehydratase (EC 4.2.1.19), encoded by Extibacter_muris_DSM_28560__.RAST.CDS.2701. MetaNetX MNXR3090.
- 2-Oxoglutarate + L-Histidinol phosphate ⇌ L-glutamate + 3-(Imidazol-4-yl)-2-oxopropyl phosphate in the cytosol. Histidinol-phosphate aminotransferase (EC 2.6.1.9), encoded by Extibacter_muris_DSM_28560__.RAST.CDS.3777 and unknown gene. MetaNetX MNXR31722.
- H2O + L-Histidinol phosphate → L-Histidinol + phosphate in the cytosol. histidinol-phosphatase (EC 3.1.3.15), encoded by Extibacter_muris_DSM_28560__.RAST.CDS.2000. MetaNetX MNXR2969.
- L-Histidinol + NAD+ ⇌ H+ + L-Histidinal + NADH in the cytosol. L-histidinol:NAD+ oxidoreductase, encoded by Extibacter_muris_DSM_28560__.RAST.CDS.2702. MetaNetX MNXR58251.
- H2O + L-Histidinal + NAD+ → 2 H+ + L-histidine + NADH in the cytosol. L-histidinal:NAD+ oxidoreductase, encoded by Extibacter_muris_DSM_28560__.RAST.CDS.2702. MetaNetX MNXR59227.
- H2O + imidazole-4-acetaldehyde + NAD+ → 2 H+ + imidazol-4-ylacetate + NADH in the cytosol. Imidazole Acetaldeyde Dehydrogenase (EC 1.2.1.3), encoded by Extibacter_muris_DSM_28560__.RAST.CDS.3978. Rhea 31062; KEGG R04065; MetaNetX MNXR95745.